Organism: Lotus japonicus
Source: MapMan bin assignment (MapMan store resource 543)

Genes assigned to this bin (1):
- lotjagi2g1v0414400

MapMan bin: Amino acid metabolism > glutamate group amino acid biosynthesis > glutamate-derived amino acids > ornithine > N2-acetylornithine deacetylase
Identifier: 4.1.1.1.6
Parent bin: Amino acid metabolism > glutamate group amino acid biosynthesis > glutamate-derived amino acids > ornithine
